# TOPBP1
Organism: Homo sapiens

Predicted complexes listed under this subunit:
1. TOPBP1, CBLN4 [hu.MAP2]
2. TOPBP1, DNAJC4 [hu.MAP3]
3. TOPBP1, RHNO1, DNAJC4 [hu.MAP3]
4. TNFAIP2, TOPBP1 [Havugimana2012]
5. NDUFAF2, TOPBP1, CBLN4 [hu.MAP2]
6. ACAT1, TNFAIP2, TOPBP1, TTF2 [Havugimana2012]